Menaquinone biosynthesis in Neisseria shayeganii 871

Class: Quinol/quinone metabolism. Proteins placed by automatic annotation (unreviewed entries).

Sub-pathway: menaquinol from 1,4-dihydroxy-2-naphthoate
Step 1 of 2: 1,4-dihydroxy-2-naphthoate polyprenyltransferase (EC 2.5.1.74). Genes: menA (HMPREF9371_0502, G4CFW3)
  an all-trans-polyprenyl diphosphate + 1,4-dihydroxy-2-naphthoate + H(+) = a 2-demethylmenaquinol + CO2 + diphosphate [RHEA:26478]
Step 2 of 2: demethylmenaquinone methyltransferase (EC 2.1.1.163); 2-methoxy-6-polyprenyl-1,4-benzoquinol methylase (EC 2.1.1.201). Genes: ubiE (HMPREF9371_1692, G4CJA3)
  a 2-demethylmenaquinol + S-adenosyl-L-methionine = a menaquinol + S-adenosyl-L-homocysteine + H(+) [RHEA:42640]
  a 2-methoxy-6-(all-trans-polyprenyl)benzene-1,4-diol + S-adenosyl-L-methionine = a 5-methoxy-2-methyl-3-(all-trans-polyprenyl)benzene-1,4-diol + S-adenosyl-L-homocysteine + H(+) [RHEA:28286]
